Pentose phosphate pathway in Paenibacillus taihuensis

Class: Carbohydrate degradation. Proteins placed by automatic annotation (unreviewed entries).

Sub-pathway: D-ribose 5-phosphate from D-ribulose 5-phosphate (non-oxidative stage)
Step 1 of 1: ribose-5-phosphate isomerase (EC 5.3.1.6). Genes: rpiA (A8990_107129, A0A3D9SFU6)
  aldehydo-D-ribose 5-phosphate = D-ribulose 5-phosphate [RHEA:14657]

Sub-pathway: D-glyceraldehyde 3-phosphate and beta-D-fructose 6-phosphate from D-ribose 5-phosphate and D-xylulose 5-phosphate (non-oxidative stage)
Step 2 of 3: transaldolase (EC 2.2.1.2). Genes: tal (A8990_16419, A0A3D9Q5R7)
  D-sedoheptulose 7-phosphate + D-glyceraldehyde 3-phosphate = D-erythrose 4-phosphate + beta-D-fructose 6-phosphate [RHEA:17053]

Sub-pathway: D-ribulose 5-phosphate from D-glucose 6-phosphate (oxidative stage)
Step 1 of 3: glucose-6-phosphate dehydrogenase (NADP(+)) (EC 1.1.1.49); glucose-6-phosphate dehydrogenase [NAD(P)(+)] (EC 1.1.1.363). Genes: zwf (A8990_16417, A0A3D9Q3H4), zwf (A8990_109144, A0A3D9S3Y5)
  D-glucose 6-phosphate + NADP(+) = 6-phospho-D-glucono-1,5-lactone + NADPH + H(+) [RHEA:15841]
Step 3 of 3: phosphogluconate dehydrogenase (NADP(+)-dependent, decarboxylating) (EC 1.1.1.44). Genes: A8990_108178 (A0A3D9SFD2)
  6-phospho-D-gluconate + NADP(+) = D-ribulose 5-phosphate + CO2 + NADPH [RHEA:10116]
